Organism: Physcomitrium patens
Source: MapMan bin assignment (MapMan store resource 542)

Genes assigned to this bin (1):
- pp3c6_25920v3.1

MapMan bin: Protein biosynthesis > ribosome biogenesis > small ribosomal subunit (SSU) > SSU processome > pre-40S ribosomal subunit nuclear assembly > UtpC module > assembly factor (UTP22)
Identifier: 17.1.3.2.1.4.1
Parent bin: Protein biosynthesis > ribosome biogenesis > small ribosomal subunit (SSU) > SSU processome > pre-40S ribosomal subunit nuclear assembly > UtpC module
